Nutrient uptake > nitrogen assimilation > nitrate uptake system > transcriptional repressor (NIGT)
Tarenaya hassleriana, MapMan bin assignment (PLAZA 5.0)

Identifier: 25.1.2.3
Parent bin: Nutrient uptake > nitrogen assimilation > nitrate uptake system

Genes assigned to this bin (5):
THA.LOC104804876, THA.LOC104805248, THA.LOC104808201, THA.LOC104821960, THA.LOC104825708
